Gut microbiome atlas model msp_1844: D-Alanine metabolism
Organism: unclassified Phascolarctobacterium (metagenomic species pangenome msp_1844)
3 reactions.
The model file names no subsystems; reactions are grouped by the subsystem or pathway that their identifiers have in BiGG, VMH, KEGG or MetaCyc, so a group may be only a fragment of its pathway.

- L-Alanine <-> D-Alanine in the cytosol. L-Alanine racemase (EC 5.1.1.1), no gene assigned.
- 2-Oxoglutarate + D-Alanine <-> Pyruvate + D-Glutamate in the cytosol. D-Alanine:2-oxoglutarate aminotransferase (EC 2.6.1.21), no gene assigned.
- ATP + 2 D-Alanine -> ADP + Phosphate + H+ + Ala-Ala in the cytosol. D-AlanineD-Alanine ligase (ADP-forming) (EC 6.3.2.4), no gene assigned.